# Protein homeostasis > proteolysis > metallopeptidase activities > aminopeptidase activities > M1-class neutral/aromatic-hydroxyl amino acid aminopeptidase

Organism: Solanum tuberosum
Source: MapMan bin assignment (PLAZA 5.0)

Genes assigned to this bin (3):
- LOC102582016 (leukotriene A-4 hydrolase homolog)
- LOC102600594 (aminopeptidase M1)
- PGSC0003DMG400012199

Identifier: 19.4.5.6.5
Parent bin: Protein homeostasis > proteolysis > metallopeptidase activities > aminopeptidase activities
